Pathway: Peptidoglycan biosynthesis - Segniliparus rotundus
KEGG pathway srt00550
Organism: Segniliparus rotundus (Prokaryotes > Bacteria > Actinomycetota > Segniliparus)
Derived from the reference map by orthology, which does not show that the pathway is active here.
Class: Metabolism > Glycan biosynthesis and metabolism

Peptidoglycan is a macromolecule made of long aminosugar strands cross-linked by short peptides. It forms the cell wall in bacteria surrounding the cytoplasmic membrane. The glycan strands are typically comprised of repeating N-acetylglucosamine (GlcNAc) and N-acetylmuramic acid (MurNAc) disaccharides. Each MurNAc is linked to a peptide of three to five amino acid residues. Disaccharide subunits are first assembled on the cytoplasmic side of the bacterial membrane on a polyisoprenoid anchor (lipid I and II). Polymerization of disaccharide subunits by transglycosylases and cross-linking of glycan strands by transpeptidases occur on the other side of the membrane. Bacterial cell wall biosynthesis inhibitors form a major class of antibiotics.

## Reactions
  UDP-N-acetyl-alpha-D-glucosamine => UDP-N-acetyl-3-(1-carboxyvinyl)-D-glucosamine. Phosphoenolpyruvate + UDP-N-acetyl-alpha-D-glucosamine <=> UDP-N-acetyl-3-(1-carboxyvinyl)-D-glucosamine + Orthophosphate (R00660, EC 2.5.1.7). Catalysed by UDP-N-acetylglucosamine 1-carboxyvinyltransferase: Srot_0702.
  UDP-N-acetyl-3-(1-carboxyvinyl)-D-glucosamine => UDP-N-acetylmuramate. UDP-N-acetylmuramate + NAD+ <=> UDP-N-acetyl-3-(1-carboxyvinyl)-D-glucosamine + NADH + H+ (R03191, EC 1.3.1.98). Catalysed by UDP-N-acetylmuramate dehydrogenase: Srot_1490.
  UDP-N-acetylmuramate => UDP-N-acetylmuramoyl-L-alanine. ATP + UDP-N-acetylmuramate + L-Alanine <=> ADP + Orthophosphate + UDP-N-acetylmuramoyl-L-alanine (R03193, EC 6.3.2.8). Catalysed by UDP-N-acetylmuramate--alanine ligase: Srot_2581.
  UDP-N-acetylmuramoyl-L-alanine => UDP-N-acetylmuramoyl-L-alanyl-D-glutamate. ATP + UDP-N-acetylmuramoyl-L-alanine + D-Glutamate <=> ADP + Orthophosphate + UDP-N-acetylmuramoyl-L-alanyl-D-glutamate (R02783, EC 6.3.2.9). Catalysed by UDP-N-acetylmuramoylalanine--D-glutamate ligase: Srot_2584.
  UDP-N-acetylmuramoyl-L-alanyl-gamma-D-glutamyl-L-lysine + D-Alanyl-D-alanine => UDPMurNAc(oyl-L-Ala-D-gamma-Glu-L-Lys-D-Ala-D-Ala). ATP + UDP-N-acetylmuramoyl-L-alanyl-gamma-D-glutamyl-L-lysine + D-Alanyl-D-alanine <=> ADP + Orthophosphate + UDPMurNAc(oyl-L-Ala-D-gamma-Glu-L-Lys-D-Ala-D-Ala) (R04573, EC 6.3.2.10). Catalysed by UDP-N-acetylmuramoyl-tripeptide--D-alanyl-D-alanine ligase: Srot_2586.
  UDPMurNAc(oyl-L-Ala-D-gamma-Glu-L-Lys-D-Ala-D-Ala) + di-trans,poly-cis-Undecaprenyl phosphate => MurAc(oyl-L-Ala-D-gamma-Glu-L-Lys-D-Ala-D-Ala)-diphospho-undecaprenol. UDPMurNAc(oyl-L-Ala-D-gamma-Glu-L-Lys-D-Ala-D-Ala) + di-trans,poly-cis-Undecaprenyl phosphate <=> UMP + MurAc(oyl-L-Ala-D-gamma-Glu-L-Lys-D-Ala-D-Ala)-diphospho-undecaprenol (R05629, EC 2.7.8.13). Catalysed by phospho-N-acetylmuramoyl-pentapeptide-transferase: Srot_2585.
  MurAc(oyl-L-Ala-D-gamma-Glu-L-Lys-D-Ala-D-Ala)-diphospho-undecaprenol => Undecaprenyl-diphospho-N-acetylmuramoyl-(N-acetylglucosamine)-L-alanyl-gamma-D-glutamyl-L-lysyl-D-alanyl-D-alanine. MurAc(oyl-L-Ala-D-gamma-Glu-L-Lys-D-Ala-D-Ala)-diphospho-undecaprenol + UDP-N-acetyl-alpha-D-glucosamine <=> Undecaprenyl-diphospho-N-acetylmuramoyl-(N-acetylglucosamine)-L-alanyl-gamma-D-glutamyl-L-lysyl-D-alanyl-D-alanine + UDP (R05662, EC 2.4.1.227). Catalysed by UDP-N-acetylglucosamine--N-acetylmuramyl-(pentapeptide) pyrophosphoryl-undecaprenol N-acetylglucosamine transferase: Srot_2582.
  Undecaprenyl-diphospho-N-acetylmuramoyl-(N-acetylglucosamine)-L-alanyl-gamma-D-glutamyl-L-lysyl-D-alanyl-D-alanine => Undecaprenyl-diphospho-N-acetylmuramoyl-(N-acetylglucosamine)-L-alanyl-D-isoglutaminyl-L-lysyl-D-alanyl-D-alanine. ATP + Undecaprenyl-diphospho-N-acetylmuramoyl-(N-acetylglucosamine)-L-alanyl-gamma-D-glutamyl-L-lysyl-D-alanyl-D-alanine + Ammonia <=> ADP + Orthophosphate + Undecaprenyl-diphospho-N-acetylmuramoyl-(N-acetylglucosamine)-L-alanyl-D-isoglutaminyl-L-lysyl-D-alanyl-D-alanine (R05030, EC 6.3.5.13). Catalysed by lipid II isoglutaminyl synthase (glutamine-hydrolysing): Srot_2640; lipid II isoglutaminyl synthase (glutamine-hydrolysing): Srot_2641.
  UDP-N-acetylmuramoyl-L-alanyl-D-glutamate => UDP-N-acetylmuramoyl-L-alanyl-gamma-D-glutamyl-meso-2,6-diaminopimelate. ATP + UDP-N-acetylmuramoyl-L-alanyl-D-glutamate + meso-2,6-Diaminoheptanedioate <=> ADP + Orthophosphate + UDP-N-acetylmuramoyl-L-alanyl-gamma-D-glutamyl-meso-2,6-diaminopimelate (R02788, EC 6.3.2.13). Catalysed by UDP-N-acetylmuramoyl-L-alanyl-D-glutamate--2,6-diaminopimelate ligase: Srot_2587.
  UDP-N-acetylmuramoyl-L-alanyl-gamma-D-glutamyl-meso-2,6-diaminopimelate + D-Alanyl-D-alanine => UDP-N-acetylmuramoyl-L-alanyl-D-glutamyl-6-carboxy-L-lysyl-D-alanyl-D-alanine. ATP + UDP-N-acetylmuramoyl-L-alanyl-gamma-D-glutamyl-meso-2,6-diaminopimelate + D-Alanyl-D-alanine <=> ADP + Orthophosphate + UDP-N-acetylmuramoyl-L-alanyl-D-glutamyl-6-carboxy-L-lysyl-D-alanyl-D-alanine (R04617, EC 6.3.2.10). Catalysed by UDP-N-acetylmuramoyl-tripeptide--D-alanyl-D-alanine ligase: Srot_2586.
  UDP-N-acetylmuramoyl-L-alanyl-D-glutamyl-6-carboxy-L-lysyl-D-alanyl-D-alanine + di-trans,poly-cis-Undecaprenyl phosphate => Undecaprenyl-diphospho-N-acetylmuramoyl-L-alanyl-D-glutamyl-meso-2,6-diaminopimeloyl-D-alanyl-D-alanine. UDP-N-acetylmuramoyl-L-alanyl-D-glutamyl-6-carboxy-L-lysyl-D-alanyl-D-alanine + di-trans,poly-cis-Undecaprenyl phosphate <=> UMP + Undecaprenyl-diphospho-N-acetylmuramoyl-L-alanyl-D-glutamyl-meso-2,6-diaminopimeloyl-D-alanyl-D-alanine (R05630, EC 2.7.8.13). Catalysed by phospho-N-acetylmuramoyl-pentapeptide-transferase: Srot_2585.
  Undecaprenyl-diphospho-N-acetylmuramoyl-L-alanyl-D-glutamyl-meso-2,6-diaminopimeloyl-D-alanyl-D-alanine => Undecaprenyl-diphospho-N-acetylmuramoyl-(N-acetylglucosamine)-L-alanyl-D-glutamyl-meso-2,6-diaminopimeloyl-D-alanyl-D-alanine. Undecaprenyl-diphospho-N-acetylmuramoyl-L-alanyl-D-glutamyl-meso-2,6-diaminopimeloyl-D-alanyl-D-alanine + UDP-N-acetyl-alpha-D-glucosamine <=> Undecaprenyl-diphospho-N-acetylmuramoyl-(N-acetylglucosamine)-L-alanyl-D-glutamyl-meso-2,6-diaminopimeloyl-D-alanyl-D-alanine + UDP (R05032, EC 2.4.1.227). Catalysed by UDP-N-acetylglucosamine--N-acetylmuramyl-(pentapeptide) pyrophosphoryl-undecaprenol N-acetylglucosamine transferase: Srot_2582.
  UDP-N-acetyl-3-(1-carboxyvinyl)-D-glucosamine => UDP-N-acetylmuramate. UDP-N-acetylmuramate + NADP+ <=> UDP-N-acetyl-3-(1-carboxyvinyl)-D-glucosamine + NADPH + H+ (R03192, EC 1.3.1.98). Catalysed by UDP-N-acetylmuramate dehydrogenase: Srot_1490.
  D-Alanine <=> D-Alanyl-D-alanine. ATP + 2 D-Alanine <=> ADP + Orthophosphate + D-Alanyl-D-alanine (R01150, EC 6.3.2.4). Catalysed by D-alanine-D-alanine ligase: Srot_0990.
  trans,trans-Farnesyl diphosphate => di-trans,poly-cis-Undecaprenyl diphosphate. trans,trans-Farnesyl diphosphate + 8 Isopentenyl diphosphate <=> di-trans,poly-cis-Undecaprenyl diphosphate + 8 Diphosphate (R06447, EC 2.5.1.31). Catalysed by undecaprenyl diphosphate synthase: Srot_1821.
  di-trans,poly-cis-Undecaprenyl diphosphate => di-trans,poly-cis-Undecaprenyl phosphate. di-trans,poly-cis-Undecaprenyl diphosphate + H2O <=> di-trans,poly-cis-Undecaprenyl phosphate + Orthophosphate (R05627, EC 3.6.1.27). Catalysed by undecaprenyl-diphosphatase: Srot_2850.

## Other genes on the map
  Srot_0374: cell cycle protein [K03588; EC 2.4.99.28]
  Srot_2583: cell division protein FtsW [K03588; EC 2.4.99.28]
  Srot_1081: Peptidoglycan glycosyltransferase [K03587; EC 3.4.16.4]
  Srot_0373: penicillin-binding protein transpeptidase [K05364]
  Srot_2023: peptidase S11 D-alanyl-D-alanine carboxypeptidase 1 [K07258; EC 3.4.16.4]
  Srot_2188: peptidase S11 D-alanyl-D-alanine carboxypeptidase 1 [K07258; EC 3.4.16.4]
  Srot_2761: peptidase S11 D-alanyl-D-alanine carboxypeptidase 1 [K07258; EC 3.4.16.4]
  Srot_0397: D-alanyl-D-alaninecarboxypeptidase/D-alanyl-D-alanine-endopeptidase [K07259; EC 3.4.16.4, 3.4.21.-]
